Pathway: Sesquiterpenoid and triterpenoid biosynthesis - Streptomyces fagopyri
KEGG pathway sfy00909
Organism: Streptomyces fagopyri (Prokaryotes > Bacteria > Actinomycetota > Streptomyces)
Projected from a reference pathway through KEGG orthologs, so not all of it need apply to this organism.
Only part of this genome's gene assignments is listed here.
Class: Metabolism > Metabolism of terpenoids and polyketides

Sesquiterpenoids (C15 terpenoids) are a group of terpenoids consisting of three isoprene units. They are derive from farnesyl diphosphate (FPP) and can be cyclized to produce various skeletal structures. Sesquiterpenoid biosynthesis begins with the loss of diphosphate from FPP under the action of sesquiterpene synthesis enzymes, generating an allylic cation that is highly susceptible to intramolecular attacks. Cyclization of the farnesyl cation may take place onto either of the remaining double bonds with the result that 6-, 10-, or 11-membered rings may be formed. Many sesquiterpenoids have been isolated from plants, fungi, marine organisms, and Streptomyces species. This map shows a few examples of acyclic and cyclic sesquiterpenoids.

Reactions:
- Squalene <=> Diploptene (R07322, EC 5.4.99.17). Catalysed by squalene-hopene/tetraprenyl-beta-curcumene cyclase: shc (GFH48_08095).
- Squalene => Diplopterol. Squalene + H2O <=> Diplopterol (R07323, EC 4.2.1.129). Catalysed by squalene-hopene/tetraprenyl-beta-curcumene cyclase: shc.
